Oxidoreductases: acting on the CH-CH group of donors (EC 1.3) in the metabolic network rhea_SYNY3 of Synechocystis sp. (strain ATCC 27184 / PCC 6803 / Kazusa)

- UDP-N-acetylmuramate dehydrogenase: UDP-N-acetyl-alpha-D-muramate + NADP(+) <=> NADPH + H(+) + UDP-N-acetyl-3-O-(1-carboxyvinyl)-alpha-D-glucosamine [generic compartment 1]. Genes: murB. EC 1.3.1.98
- enoyl-[acyl-carrier-protein] reductase (NADH): a (2E)-enoyl-[ACP] + NADH <=> a 2,3-saturated acyl-[ACP] + NAD(+) [generic compartment 1]. Genes: envM. EC 1.3.1.9
- protochlorophyllide reductase: chlorophyllide a + NADP(+) <=> NADPH + H(+) + protochlorophyllide a [generic compartment 1]. Genes: pcr. EC 1.3.1.33
- phycocyanobilin:ferredoxin oxidoreductase: 4 oxidized [2Fe-2S]-[ferredoxin] + (2R,3Z)-phycocyanobilin <=> 4 reduced [2Fe-2S]-[ferredoxin] + biliverdin IXalpha [generic compartment 1]. Genes: pcyA. EC 1.3.7.5
- geranylgeranyl diphosphate reductase: geranylgeranyl diphosphate + 3 NADPH + 3 H(+) <=> 3 NADP(+) + phytyl diphosphate [generic compartment 1]. Genes: chlP. EC 1.3.1.83
- ferredoxin:protochlorophyllide reductase (ATP-dependent): reduced 2[4Fe-4S]-[ferredoxin] + 2 ATP + protochlorophyllide a + 2 H2O <=> oxidized 2[4Fe-4S]-[ferredoxin] + chlorophyllide a + 2 ADP + 2 phosphate [generic compartment 1]. Genes: chlB or chlL or chlN. EC 1.3.7.7
- dihydroorotate dehydrogenase (quinone): (S)-dihydroorotate + a quinone <=> orotate + a quinol [generic compartment 1]. Genes: pyrD. EC 1.3.5.2
- 9,9'-di-cis-zeta-carotene desaturase: 7,7',9,9'-tetra-cis-lycopene + 2 a quinol <=> 9,9'-di-cis-zeta-carotene + 2 a quinone [generic compartment 1]. Genes: crtQ. EC 1.3.5.6
- tRNA-dihydrouridine(20) synthase [NAD(P)(+)]: uridine(20) in tRNA + NADPH <=> 5,6-dihydrouridine(20) in tRNA + NADP(+) [generic compartment 1]. Genes: dus2. EC 1.3.1.91
- tRNA-dihydrouridine(20) synthase [NAD(P)(+)]: uridine(20) in tRNA + NADH <=> 5,6-dihydrouridine(20) in tRNA + NAD(+) [generic compartment 1]. Genes: dus2. EC 1.3.1.91
- tRNA-dihydrouridine(20a/20b) synthase [NAD(P)(+)]: uridine(20a) in tRNA + NADPH <=> 5,6-dihydrouridine(20a) in tRNA + NADP(+) [generic compartment 1]. Genes: dus2. EC 1.3.1.90
- tRNA-dihydrouridine(20a/20b) synthase [NAD(P)(+)]: uridine(20a) in tRNA + NADH <=> 5,6-dihydrouridine(20a) in tRNA + NAD(+) [generic compartment 1]. Genes: dus2. EC 1.3.1.90
- coproporphyrinogen dehydrogenase: 2 5'-deoxyadenosine + 2 CO2 + protoporphyrinogen IX + 2 L-methionine <=> 2 S-adenosyl-L-methionine + coproporphyrinogen III [generic compartment 1]. Genes: hemN. EC 1.3.98.3
- cobalt-precorrin-6A reductase: NADH + Cobalt-precorrin 6 + H(+) <=> NAD(+) + Co-precorrin-6B [generic compartment 1]. Genes: cbiJ. EC 1.3.1.106
- coproporphyrinogen oxidase: 2 CO2 + protoporphyrinogen IX + 2 H2O <=> 2 H(+) + O2 + coproporphyrinogen III [generic compartment 1]. Genes: hemF. EC 1.3.3.3
